A KEGG organism pathway
Organism: Pseudomonas eucalypticola (Prokaryotes > Bacteria > other Gammaproteobacteria > Pseudomonas)
Projected from a reference pathway through KEGG orthologs, so not all of it need apply to this organism.

Reactions:
* Trinitrotoluene => 4-Hydroxylamino-2,6-dinitrotoluene. Trinitrotoluene + 2 NADPH + 2 H+ <=> 4-Hydroxylamino-2,6-dinitrotoluene + 2 NADP+ + H2O (R08014, EC 1.-.-.-). Catalysed by N-ethylmaleimide reductase: HWQ56_10750, HWQ56_11865, HWQ56_13065.
* Trinitrotoluene => 4-Hydroxylamino-2,6-dinitrotoluene. Trinitrotoluene + 2 NADH + 2 H+ <=> 4-Hydroxylamino-2,6-dinitrotoluene + 2 NAD+ + H2O (R08017, EC 1.-.-.-). Catalysed by N-ethylmaleimide reductase: HWQ56_10750, HWQ56_11865, HWQ56_13065.
* Trinitrotoluene => 2-Hydroxylamino-4,6-dinitrotoluene. Trinitrotoluene + 2 NADH + 2 H+ <=> 2-Hydroxylamino-4,6-dinitrotoluene + 2 NAD+ + H2O (R08042, EC 1.-.-.-). Catalysed by N-ethylmaleimide reductase: HWQ56_10750, HWQ56_11865, HWQ56_13065.

This pathway is Nitrotoluene degradation - Pseudomonas eucalypticola.
KEGG pathway pez00633
Class: Metabolism > Xenobiotics biodegradation and metabolism
